A KEGG organism pathway
Organism: Pandoraea sp. NE5 (Prokaryotes > Bacteria > Betaproteobacteria > Pandoraea)
Derived from the reference map by orthology, which does not show that the pathway is active here.

## Reactions
3-Oxo-OPC8-CoA => OPC6-CoA. OPC6-CoA + Acetyl-CoA <=> CoA + 3-Oxo-OPC8-CoA (R07891, EC 2.3.1.16). Catalysed by acetyl-CoA acyltransferase: PanNE5_05990.
3-Oxo-OPC6-CoA => OPC4-CoA. OPC4-CoA + Acetyl-CoA <=> CoA + 3-Oxo-OPC6-CoA (R07895, EC 2.3.1.16). Catalysed by acetyl-CoA acyltransferase: PanNE5_05990.
3-Oxo-OPC4-CoA => (+)-7-Isojasmonic acid CoA. (+)-7-Isojasmonic acid CoA + Acetyl-CoA <=> CoA + 3-Oxo-OPC4-CoA (R07899, EC 2.3.1.16). Catalysed by acetyl-CoA acyltransferase: PanNE5_05990.

The pathway described above: alpha-Linolenic acid metabolism - Pandoraea sp. NE5
KEGG pathway pann00592
Class: Metabolism > Lipid metabolism
